Selenocysteinyl-tRNA(Sec) biosynthesis in Leifsonia soli

Class: Aminoacyl-tRNA biosynthesis. Proteins placed by automatic annotation (unreviewed entries).

Sub-pathway: L-seryl-tRNA(Sec) from L-serine and tRNA(Sec)
Step 1 of 1: serine--tRNA ligase (EC 6.1.1.11). Genes: serS (BJ963_002682, A0A852T2U6)
  tRNA(Ser) + L-serine + ATP = L-seryl-tRNA(Ser) + AMP + diphosphate + H(+) [RHEA:12292]
  tRNA(Sec) + L-serine + ATP = L-seryl-tRNA(Sec) + AMP + diphosphate + H(+) [RHEA:42580]
